Mycobactin biosynthesis in Micromonospora carbonacea

Class: Siderophore biosynthesis. Proteins placed by automatic annotation (unreviewed entries).

Other members. Genes: GA0070563_109229 (A0A1C4ZSW4), GA0070563_110260 (A0A1C5A0U1), GA0070563_110266 (A0A1C5A140)
